Organism: Tenacibaculum adriaticum. Proteins placed by automatic annotation (unreviewed entries).

Sub-pathway: AMP from ADP
Step 1 of 1: adenylate kinase (EC 2.7.4.3). Genes: adk (C7447_1011101, A0A5S5DXM9)
  AMP + ATP = 2 ADP [RHEA:12973]

Pathway: AMP biosynthesis via salvage pathway (purine metabolism) in Tenacibaculum adriaticum.
